Organism: Clostridium isatidis. Proteins placed by automatic annotation (unreviewed entries).

Sub-pathway: L-threonine from L-aspartate
Step 1 of 5: aspartate kinase (EC 2.7.2.4). Genes: BEN51_00525 (A0A343J937), BEN51_05320 (A0A343JBJ9), BEN51_12250 (A0A343JF91)
  L-aspartate + ATP = 4-phospho-L-aspartate + ADP [RHEA:23776]
Step 2 of 5: aspartate-semialdehyde dehydrogenase (EC 1.2.1.11). Genes: asd (BEN51_03730, A0A343JAR0), asd (BEN51_12245, A0A343JF90)
  L-aspartate 4-semialdehyde + phosphate + NADP(+) = 4-phospho-L-aspartate + NADPH + H(+) [RHEA:24284]
Step 3 of 5: homoserine dehydrogenase (EC 1.1.1.3). Genes: BEN51_00530 (A0A343J938), BEN51_01720 (A0A343J9P5)
  L-homoserine + NADP(+) = L-aspartate 4-semialdehyde + NADPH + H(+) [RHEA:15761]
Step 4 of 5: homoserine kinase (EC 2.7.1.39). Genes: thrB (BEN51_00540, A0A343J940)
  L-homoserine + ATP = O-phospho-L-homoserine + ADP + H(+) [RHEA:13985]
Step 5 of 5: threonine synthase (EC 4.2.3.1). Genes: BEN51_00535 (A0A343J939)
  O-phospho-L-homoserine + H2O = L-threonine + phosphate [RHEA:10840]

Pathway: L-threonine biosynthesis (amino-acid biosynthesis) in Clostridium isatidis.
